Organism: Brachypodius melanocephalos. Proteins placed by automatic annotation (unreviewed entries).

Sub-pathway: pyruvate from L-alanine
Step 1 of 1: alanine transaminase (EC 2.6.1.2). Genes: Gpt2 (BRAATR_R06172, A0A7K7LV32)
  L-alanine + 2-oxoglutarate = pyruvate + L-glutamate [RHEA:19453]

Pathway: L-alanine degradation via transaminase pathway (amino-acid degradation) in Brachypodius melanocephalos.
